L-tryptophan biosynthesis in Thalassovita mediterranea

Class: Amino-acid biosynthesis. Proteins placed by automatic annotation (unreviewed entries).

Sub-pathway: L-tryptophan from chorismate
Step 1 of 5: anthranilate synthase (EC 4.1.3.27). Genes: trpE (TM5383_00637, A0A0P1GML0)
  chorismate + L-glutamine = anthranilate + pyruvate + L-glutamate + H(+) [RHEA:21732]
Step 2 of 5: anthranilate phosphoribosyltransferase (EC 2.4.2.18). Genes: trpD (TM5383_00633, A0A0P1GM15)
  N-(5-phospho-beta-D-ribosyl)anthranilate + diphosphate = 5-phospho-alpha-D-ribose 1-diphosphate + anthranilate [RHEA:11768]
Step 3 of 5: phosphoribosylanthranilate isomerase (EC 5.3.1.24). Genes: trpF (TM5383_01444, A0A0P1GPA1)
  N-(5-phospho-beta-D-ribosyl)anthranilate = 1-(2-carboxyphenylamino)-1-deoxy-D-ribulose 5-phosphate [RHEA:21540]
Step 4 of 5: indole-3-glycerol-phosphate synthase (EC 4.1.1.48). Genes: trpC (TM5383_00632, A0A0P1H939)
  1-(2-carboxyphenylamino)-1-deoxy-D-ribulose 5-phosphate + H(+) = (1S,2R)-1-C-(indol-3-yl)glycerol 3-phosphate + CO2 + H2O [RHEA:23476]
Step 5 of 5: tryptophan synthase (EC 4.2.1.20). Genes: trpB (TM5383_01443, A0A0P1GPG4), trpA (TM5383_01430, A0A0P1H3F5)
  (1S,2R)-1-C-(indol-3-yl)glycerol 3-phosphate + L-serine = D-glyceraldehyde 3-phosphate + L-tryptophan + H2O [RHEA:10532]
